Pathway: Tyrosine metabolism - Trichomonas vaginalis
KEGG pathway tva00350
Organism: Trichomonas vaginalis (Eukaryotes > Protists > Metamonada > Trichomonads)
Derived from the reference map by orthology, which does not show that the pathway is active here.
Class: Metabolism > Amino acid metabolism

Reactions
  L-Tyrosine <=> 3-(4-Hydroxyphenyl)pyruvate. L-Tyrosine + 2-Oxoglutarate <=> 3-(4-Hydroxyphenyl)pyruvate + L-Glutamate (R00734, EC 2.6.1.1). Catalysed by aspartate aminotransferase: TVAG_2v0913960, TVAG_2v0858530; aspartate aminotransferase, mitochondrial: TVAG_2v0013850, TVAG_2v0671460.
  3-(4-Hydroxyphenyl)pyruvate <=> 2-Hydroxy-3-(4-hydroxyphenyl)propenoate (R03342, EC 5.3.2.1). Catalysed by phenylpyruvate tautomerase: TVAG_2v0683450.
